L-isoleucine degradation II in Corynebacterium pseudopelargi
Subsystem of Corynebacterium-Pseudopelargi (paromita98/RECONSTRUCTION-OF-GENOME-SCALE-METABOLIC-MODEL), a genome-scale metabolic model of Corynebacterium pseudopelargi. It holds 21 reactions and 3 genes.

- NAD + Ethanol ⇌ H+ + NADH + Acetaldehyde in the cytosol. Ethanol:NAD+ oxidoreductase (EC 1.1.1.1), no gene assigned.
- NAD + Glycerol ⇌ H+ + NADH + D-Glyceraldehyde in the cytosol. Glycerol:NAD+ oxidoreductase (EC 1.1.1.21, 1.1.1.139), encoded by NZ_CP033898_1_1696358_1695549.
- 2-Oxoglutarate + L-Leucine ⇌ L-Glutamate + 4MOP in the cytosol. L-Leucine:2-oxoglutarate aminotransferase (EC 2.6.1.42), encoded by NZ_CP033898_1_774040_775125.
- 2-Oxoglutarate + L-Valine ⇌ L-Glutamate + 3-Methyl-2-oxobutanoate in the cytosol. L-Valine:2-oxoglutarate aminotransferase (EC 2.6.1.42), encoded by NZ_CP033898_1_774040_775125.
- 2-Oxoglutarate + L-Isoleucine ⇌ L-Glutamate + 3MOP in the cytosol. L-Isoleucine:2-oxoglutarate aminotransferase (EC 2.6.1.42), encoded by NZ_CP033898_1_774040_775125.
- H+ + 3MOP → CO2 + 2-Methylbutanal in the cytosol. (3S)-3-Methyl-2-oxopentanoate carboxy-lyase (EC 4.1.1.72), no gene assigned.
- NAD + Retinol ⇌ H+ + NADH + Retinal in the cytosol. Retinol:NAD+ oxidoreductase (EC 1.1.1.105), encoded by NZ_CP033898_1_7970_8752.
- H+ + NADH + Propanal ⇌ NAD + Optal in the cytosol. Propane-1,3-diol:NAD+ 1-oxidoreductase (EC 1.1.1.1), no gene assigned.
- NAD + 2-phenylethanol ⇌ H+ + NADH + alpha-Tolualdehyde in the cytosol. Phenylethylalcohol:NAD+ oxidoreductase (EC 1.1.1.90), no gene assigned.
- NAD + Tyrosol ⇌ H+ + NADH + 4-Hydroxyphenylacetaldehyde in the cytosol. 4-Hydroxyphenylethanol:NAD+ oxidoreductase (EC 1.1.1.90), no gene assigned.
- NAD + 5beta-Cholestane-3alpha,7alpha,26-triol ⇌ H+ + NADH + 3alpha,7alpha-Dihydroxy-5beta-cholestan-26-al in the cytosol. rxn03282 (EC 1.1.1.1), no gene assigned.
- NAD + 3,4-Dihydroxyphenylethyleneglycol ⇌ H+ + NADH + 3,4-Dihydroxymandelaldehyde in the cytosol. 3,4-Dihydroxyphenylethyleneglycol:NAD+ oxidoreductase (EC 1.1.1.1), no gene assigned.
- NAD + Isoamyl alcohol ⇌ H+ + NADH + 3-Methylbutanal in the cytosol. 3-Methylbutanol:NAD(P) oxidoreductase (EC 1.1.1.1), no gene assigned.
- NAD + 1-Naphthalenemethanol ⇌ H+ + NADH + 1-Naphthaldehyde in the cytosol. 1-hydroxymethylnaphthalene:NAD+ oxidoreductase (EC 1.1.1.1), no gene assigned.
- NAD + (2-Naphthyl)methanol ⇌ H+ + NADH + 2-Naphthaldehyde in the cytosol. (2-naphthyl)methanol:NAD+ oxidoreductase (EC 1.1.1.1), no gene assigned.
- H+ + NADH + Chloral hydrate → H2O + NAD + Trichloroethanol in the cytosol. Trichloroethanol:NAD+ oxidoreductase (EC 1.1.1.1), no gene assigned.
- H+ + NADH + Aldophosphamide ⇌ NAD + Alcophosphamide in the cytosol. alcophosphamide:NAD+ oxidoreductase (EC 1.1.1.1), no gene assigned.
- NAD + 2-Phenyl-1,3-propanediol monocarbamate ⇌ H+ + NADH + 3-Carbamoyl-2-phenylpropionaldehyde in the cytosol. 2-phenyl-1,3-propanediol monocarbamate:NAD+ oxidoreductase (EC 1.1.1.1), no gene assigned.
- NAD + 4-Hydroxy-5-phenyltetrahydro-1,3-oxazin-2-one ⇌ H+ + NADH + 5-Phenyl-1,3-oxazinane-2,4-dione in the cytosol. 4-hydroxy-5-phenyltetrahydro-1,3-oxazin-2-one:NAD+ oxidoreductase (EC 1.1.1.1), no gene assigned.
- NAD + trans-3-Chloro-2-propene-1-ol ⇌ H+ + NADH + 3-Chloroallyl aldehyde in the cytosol. trans-3-Chloro-2-propene-1-ol:NAD+ oxidoreductase (EC 1.1.1.1), no gene assigned.
- NAD + cis-3-Chloro-2-propene-1-ol ⇌ H+ + NADH + cis-3-Chloroallyl aldehyde in the cytosol. cis-3-Chloro-2-propene-1-ol:NAD+ oxidoreductase (EC 1.1.1.1), no gene assigned.

Genes: NZ_CP033898_1_1696358_1695549, NZ_CP033898_1_774040_775125, NZ_CP033898_1_7970_8752